Organism: Sphaerochaeta globosa str. Buddy. Proteins placed by automatic annotation (unreviewed entries).

Member: thymidylate synthase (FAD) (EC 2.1.1.148). Genes: thyX (SpiBuddy_0773, F0RYA1)
  dUMP + (6R)-5,10-methylene-5,6,7,8-tetrahydrofolate + NADPH + H(+) = dTMP + (6S)-5,6,7,8-tetrahydrofolate + NADP(+) [RHEA:29043]

Pathway: dTTP biosynthesis (pyrimidine metabolism) in Sphaerochaeta globosa str. Buddy.
